Siroheme biosynthesis in Microvirga flocculans

Class: Porphyrin-containing compound metabolism. Proteins placed by automatic annotation (unreviewed entries).

Other members. Genes: GGR34_001196 (A0A7W6IET9)
